Chorismate biosynthesis in Methanosalsum zhilinae DSM 4017

Class: Metabolic intermediate biosynthesis. Proteins placed by automatic annotation (unreviewed entries).

Sub-pathway: chorismate from D-erythrose 4-phosphate and phosphoenolpyruvate
Step 3 of 7: 3-dehydroquinate dehydratase (EC 4.2.1.10). Genes: aroD (Mzhil_0266, F7XNN9)
  3-dehydroquinate = 3-dehydroshikimate + H2O [RHEA:21096]
Step 4 of 7: shikimate dehydrogenase (NADP(+)) (EC 1.1.1.25). Genes: aroE (Mzhil_0265, F7XNN8)
  shikimate + NADP(+) = 3-dehydroshikimate + NADPH + H(+) [RHEA:17737]
Step 5 of 7: shikimate kinase (EC 2.7.1.71). Genes: aroK (Mzhil_1262, F7XN07)
  shikimate + ATP = 3-phosphoshikimate + ADP + H(+) [RHEA:13121]
Step 6 of 7: 3-phosphoshikimate 1-carboxyvinyltransferase (EC 2.5.1.19). Genes: aroA (Mzhil_0858, F7XL14)
  3-phosphoshikimate + phosphoenolpyruvate = 5-O-(1-carboxyvinyl)-3-phosphoshikimate + phosphate [RHEA:21256]
Step 7 of 7: chorismate synthase (EC 4.2.3.5). Genes: aroC (Mzhil_1115, F7XM82)
  5-O-(1-carboxyvinyl)-3-phosphoshikimate = chorismate + phosphate [RHEA:21020]
